A KEGG organism pathway
Organism: Sinorhizobium kummerowiae (Prokaryotes > Bacteria > Alphaproteobacteria > Sinorhizobium)
Projected from a reference pathway through KEGG orthologs, so not all of it need apply to this organism.

Reaction sequence 1 (genes listed for only part of it)
Step 1: Sulfur-carrier protein => Adenylyl-[sulfur-carrier protein]. Reaction R07459. No gene is listed for this step.
Step 2: Adenylyl-[sulfur-carrier protein] => Thiocarboxy-[sulfur-carrier protein]. Reaction R07461. No gene is listed for this step.
Step 3: New starting compound: Glycine => Iminoglycine. Glycine + Oxygen <=> Iminoglycine + Hydrogen peroxide (R07463, EC 1.4.3.19). Catalysed by glycine oxidase: thiO (PZL22_000732).
Step 4: 1-Deoxy-D-xylulose 5-phosphate + Iminoglycine + Thiocarboxy-[sulfur-carrier protein] => 2-[(2R,5Z)-2-Carboxy-4-methylthiazol-5(2H)-ylidene]ethyl phosphate. 1-Deoxy-D-xylulose 5-phosphate + Iminoglycine + Thiocarboxy-[sulfur-carrier protein] <=> 2-[(2R,5Z)-2-Carboxy-4-methylthiazol-5(2H)-ylidene]ethyl phosphate + Sulfur-carrier protein + 2 H2O (R10247, EC 2.8.1.10). Catalysed by thiazole synthase: PZL22_000734.
Step 5: 2-[(2R,5Z)-2-Carboxy-4-methylthiazol-5(2H)-ylidene]ethyl phosphate => 2-(2-Carboxy-4-methylthiazol-5-yl)ethyl phosphate. Reaction R09977. No gene is listed for this step.
Step 6: New starting compound: Aminoimidazole ribotide => 4-Amino-2-methyl-5-(phosphooxymethyl)pyrimidine. Aminoimidazole ribotide + S-Adenosyl-L-methionine <=> 4-Amino-2-methyl-5-(phosphooxymethyl)pyrimidine + 5'-Deoxyadenosine + L-Methionine + Formate + CO (R03472, EC 4.1.99.17). Catalysed by phosphomethylpyrimidine synthase: thiC (PZL22_000731).
Step 7: 4-Amino-2-methyl-5-(phosphooxymethyl)pyrimidine => 4-Amino-5-hydroxymethyl-2-methylpyrimidine diphosphate. ATP + 4-Amino-2-methyl-5-(phosphooxymethyl)pyrimidine <=> ADP + 4-Amino-5-hydroxymethyl-2-methylpyrimidine diphosphate (R04509, EC 2.7.4.7). Catalysed by hydroxymethylpyrimidine/phosphomethylpyrimidine kinase: thiD (PZL22_000335).
Step 8: 4-Amino-5-hydroxymethyl-2-methylpyrimidine diphosphate + 2-(2-Carboxy-4-methylthiazol-5-yl)ethyl phosphate => Thiamin monophosphate. 4-Amino-5-hydroxymethyl-2-methylpyrimidine diphosphate + 2-(2-Carboxy-4-methylthiazol-5-yl)ethyl phosphate <=> Thiamin monophosphate + Diphosphate + CO2 (R10712, EC 2.5.1.3). Catalysed by thiamine-phosphate pyrophosphorylase: PZL22_000735, PZL22_003084.
Step 9: Thiamin monophosphate => Thiamin diphosphate. Reaction R00617. No gene is listed for this step.

Reaction sequence 2 (genes listed for only part of it)
Step 1: 5-(2-Hydroxyethyl)-4-methylthiazole => 4-Methyl-5-(2-phosphooxyethyl)thiazole. Reaction R04448. No gene is listed for this step.
Step 2: New starting compound: 4-Amino-5-hydroxymethyl-2-methylpyrimidine => 4-Amino-2-methyl-5-(phosphooxymethyl)pyrimidine. ATP + 4-Amino-5-hydroxymethyl-2-methylpyrimidine <=> ADP + 4-Amino-2-methyl-5-(phosphooxymethyl)pyrimidine (R03471, EC 2.7.1.49). Catalysed by hydroxymethylpyrimidine/phosphomethylpyrimidine kinase: thiD.
Step 3: 4-Amino-2-methyl-5-(phosphooxymethyl)pyrimidine => 4-Amino-5-hydroxymethyl-2-methylpyrimidine diphosphate. Reaction R04509 (thiD), as in step 7 of reaction sequence 1.
Step 4: 4-Amino-5-hydroxymethyl-2-methylpyrimidine diphosphate + 4-Methyl-5-(2-phosphooxyethyl)thiazole => Thiamin monophosphate. 4-Amino-5-hydroxymethyl-2-methylpyrimidine diphosphate + 4-Methyl-5-(2-phosphooxyethyl)thiazole <=> Diphosphate + Thiamin monophosphate (R03223, EC 2.5.1.3). Catalysed by thiamine-phosphate pyrophosphorylase: PZL22_000735, PZL22_003084.

Further reactions
- Thiamine => Thiamin diphosphate. ATP + Thiamine <=> AMP + Thiamin diphosphate (R00619, EC 2.7.6.2). Catalysed by thiamine pyrophosphokinase: PZL22_003524.
- Thiamin diphosphate => Thiamin triphosphate. Thiamin diphosphate + ADP <=> Thiamin triphosphate + AMP (R11319, EC 2.7.4.3). Catalysed by adenylate kinase: PZL22_001536.
- D-Glyceraldehyde 3-phosphate + Pyruvate => 1-Deoxy-D-xylulose 5-phosphate. Pyruvate + D-Glyceraldehyde 3-phosphate <=> 1-Deoxy-D-xylulose 5-phosphate + CO2 (R05636, EC 2.2.1.7). Catalysed by 1-deoxy-D-xylulose-5-phosphate synthase: dxs (PZL22_004491).
- [Enzyme]-cysteine + L-Cysteine => [Enzyme]-S-sulfanylcysteine. [Enzyme]-cysteine + L-Cysteine <=> [Enzyme]-S-sulfanylcysteine + L-Alanine (R07460, EC 2.8.1.7). Catalysed by cysteine desulfurase: PZL22_001989.

Name of this pathway: Thiamine metabolism - Sinorhizobium kummerowiae
KEGG pathway skm00730
Class: Metabolism > Metabolism of cofactors and vitamins
